Taurine and hypotaurine metabolism - Caldicellulosiruptor naganoensis
KEGG pathway cnag00430
Organism: Caldicellulosiruptor naganoensis (Prokaryotes > Bacteria > other Bacillota > Caldicellulosiruptor)
Derived from the reference map by orthology, which does not show that the pathway is active here.
Only part of this genome's gene assignments is listed here.
Class: Metabolism > Metabolism of other amino acids

[Phosphate acetyltransferase-acetate kinase pathway, acetyl-CoA => acetate (module M00579, complete in this genome)]
Step 1: Acetyl-CoA <=> Acetyl phosphate. Acetyl-CoA + Orthophosphate <=> CoA + Acetyl phosphate (R00230, EC 2.3.1.8). Catalysed by phosphate acetyltransferase: pta (OTJ99_001221).
Step 2: Acetyl phosphate <=> Acetate. ATP + Acetate <=> ADP + Acetyl phosphate (R00315, EC 2.7.2.1). Catalysed by acetate kinase: OTJ99_001222.

[Modules complete in this genome]
  Phosphate acetyltransferase-acetate kinase pathway, acetyl-CoA => acetate (M00579)
